A KEGG organism pathway
Organism: Subdoligranulum variabile (Prokaryotes > Bacteria > Clostridia > Subdoligranulum)
Derived from the reference map by orthology, which does not show that the pathway is active here.

Genes
- NQ490_05055: D-alanine--D-alanine ligase [K01921; EC 6.3.2.4]
- alr (NQ490_02035): alanine racemase [K01775; EC 5.1.1.1]
- mraY (NQ490_01250): phospho-N-acetylmuramoyl-pentapeptide-transferase [K01000; EC 2.7.8.13]
- murG (NQ490_01240): undecaprenyldiphospho-muramoylpentapeptide beta-N-acetylglucosaminyltransferase [K02563; EC 2.4.1.227]

The pathway described above: Vancomycin resistance - Subdoligranulum variabile
KEGG pathway svj01502
Class: Human Diseases > Drug resistance: antimicrobial
